Organism: Fragaria vesca
Source: MapMan bin assignment (PLAZA 5.0)

Genes assigned to this bin (1):
- FvH4_7g08960

MapMan bin: Protein biosynthesis > translation initiation > mRNA loading > eIF4F mRNA unwinding complex > component eIF4G
Identifier: 17.4.2.3.2
Parent bin: Protein biosynthesis > translation initiation > mRNA loading > eIF4F mRNA unwinding complex
